KBase model GCF_000972765.1: Inositol phosphate metabolism
Organism: Verrucomicrobia bacterium IMCC26134
3 reactions and 2 genes.
The model file names no subsystems; reactions are grouped by the subsystem or pathway that their identifiers have in BiGG, VMH, KEGG or MetaCyc, so a group may be only a fragment of its pathway.

1. 1D-myo-Inositol 1-phosphate phosphohydrolase (rxn00881_c0), EC 3.1.3.25
   H2O + Inositol 1-phosphate => Phosphate + L-Inositol  (cytosol)
   Genes: IMCC26134_RS01525

2. myo-Inositol-1-phosphate synthase (rxn00609_c0)
   Inositol 1-phosphate <=> D-glucose-6-phosphate  (cytosol)
   Genes: IMCC26134_RS14815

3. 1D-myo-Inositol 4-phosphate phosphohydrolase (rxn00882_c0), EC 3.1.3.25
   H2O + Inositol 4-phosphate => Phosphate + L-Inositol  (cytosol)
   Genes: IMCC26134_RS01525

Genes: IMCC26134_RS01525, IMCC26134_RS14815